Organism: Mycobacterium parascrofulaceum ATCC BAA-614. Proteins placed by automatic annotation (unreviewed entries).

Sub-pathway: heme O from protoheme
Step 1 of 1: heme o synthase (EC 2.5.1.141). Genes: cyoE (HMPREF0591_5703, D5PHQ9)
  heme b + (2E,6E)-farnesyl diphosphate + H2O = Fe(II)-heme o + diphosphate [RHEA:28070]

Pathway: heme O biosynthesis (porphyrin-containing compound metabolism) in Mycobacterium parascrofulaceum ATCC BAA-614.
